Peptidoglycan biosynthesis in Caloramator australicus RC3

Class: Cell wall biogenesis. Proteins placed by automatic annotation (unreviewed entries).

Member: D-alanine--D-alanine ligase (EC 6.3.2.4). Genes: ddl (CAAU_1625, I7K836)
  2 D-alanine + ATP = D-alanyl-D-alanine + ADP + phosphate + H(+) [RHEA:11224]
Member: UDP-N-acetylmuramate dehydrogenase (EC 1.3.1.98). Genes: murB (CAAU_1474, I7KUG1)
  UDP-N-acetyl-alpha-D-muramate + NADP(+) = UDP-N-acetyl-3-O-(1-carboxyvinyl)-alpha-D-glucosamine + NADPH + H(+) [RHEA:12248]
Member: glutamate racemase (EC 5.1.1.3). Genes: murI (CAAU_0877, I7J4S8)
  L-glutamate = D-glutamate [RHEA:12813]
Member: UDP-N-acetylmuramoyl-L-alanine--D-glutamate ligase (EC 6.3.2.9). Genes: murD (CAAU_0719, I7KT04)
  UDP-N-acetyl-alpha-D-muramoyl-L-alanine + D-glutamate + ATP = UDP-N-acetyl-alpha-D-muramoyl-L-alanyl-D-glutamate + ADP + phosphate + H(+) [RHEA:16429]
Member: UDP-N-acetylglucosamine 1-carboxyvinyltransferase (EC 2.5.1.7). Genes: murA (CAAU_0111, G0V3S1), murA (CAAU_0377, G0V4I6)
  phosphoenolpyruvate + UDP-N-acetyl-alpha-D-glucosamine = UDP-N-acetyl-3-O-(1-carboxyvinyl)-alpha-D-glucosamine + phosphate [RHEA:18681]
Member: UDP-N-acetylmuramate--L-alanine ligase (EC 6.3.2.8). Genes: murC (CAAU_0642, I7J4L5)
  UDP-N-acetyl-alpha-D-muramate + L-alanine + ATP = UDP-N-acetyl-alpha-D-muramoyl-L-alanine + ADP + phosphate + H(+) [RHEA:23372]
Member: UDP-N-acetylmuramoyl-L-alanyl-D-glutamate--2,6-diaminopimelate ligase (EC 6.3.2.13). Genes: murE (CAAU_1274, I7KU51)
  UDP-N-acetyl-alpha-D-muramoyl-L-alanyl-D-glutamate + meso-2,6-diaminopimelate + ATP = UDP-N-acetyl-alpha-D-muramoyl-L-alanyl-gamma-D-glutamyl-meso-2,6-diaminopimelate + ADP + phosphate + H(+) [RHEA:23676]
Member: peptidoglycan glycosyltransferase (EC 2.4.99.28). Genes: CAAU_2144 (I7LK64)
  [GlcNAc-(1->4)-Mur2Ac(oyl-L-Ala-gamma-D-Glu-L-Lys-D-Ala-D-Ala)](n)-di-trans,octa-cis-undecaprenyl diphosphate + beta-D-GlcNAc-(1->4)-Mur2Ac(oyl-L-Ala-gamma-D-Glu-L-Lys-D-Ala-D-Ala)-di-trans,octa-cis-undecaprenyl diphosphate = [GlcNAc-(1->4)-Mur2Ac(oyl-L-Ala-gamma-D-Glu-L-Lys-D-Ala-D-Ala)](n+1)-di-trans,octa-cis-undecaprenyl diphosphate + di-trans,octa-cis-undecaprenyl diphosphate + H(+) [RHEA:23708]
Member: phospho-N-acetylmuramoyl-pentapeptide-transferase (EC 2.7.8.13). Genes: mraY (CAAU_1275, I7K772)
  UDP-N-acetyl-alpha-D-muramoyl-L-alanyl-gamma-D-glutamyl-meso-2,6-diaminopimeloyl-D-alanyl-D-alanine + di-trans,octa-cis-undecaprenyl phosphate = di-trans,octa-cis-undecaprenyl diphospho-N-acetyl-alpha-D-muramoyl-L-alanyl-D-glutamyl-meso-2,6-diaminopimeloyl-D-alanyl-D-alanine + UMP [RHEA:28386]
Member: undecaprenyldiphospho-muramoylpentapeptide beta-N-acetylglucosaminyltransferase (EC 2.4.1.227). Genes: murG (CAAU_1278, I7LJ16)
  di-trans,octa-cis-undecaprenyl diphospho-N-acetyl-alpha-D-muramoyl-L-alanyl-D-glutamyl-meso-2,6-diaminopimeloyl-D-alanyl-D-alanine + UDP-N-acetyl-alpha-D-glucosamine = di-trans,octa-cis-undecaprenyl diphospho-[N-acetyl-alpha-D-glucosaminyl-(1->4)]-N-acetyl-alpha-D-muramoyl-L-alanyl-D-glutamyl-meso-2,6-diaminopimeloyl-D-alanyl-D-alanine + UDP + H(+) [RHEA:31227]
Other members. Genes: CAAU_0031 (G0V3J1), CAAU_2321 (I7K9T4), CAAU_1344 (I7KU90), CAAU_2270 (I7KW76), murJ (CAAU_2167, I7LHS1), CAAU_1944 (I7LJX6), murJ (CAAU_2194, I7LK90), murJ (CAAU_2219, I7LKA2), CAAU_2329 (I7LKF9)
